Clusters of the STRING functional association network
Organism: Agrobacterium bohemicum

Mixed, incl. Transglycosylase-associated protein, and NADPH dehydrogenase (quinone) activity: ATO67_00940 (Uncharacterized protein); ATO67_01100 (Uncharacterized protein); ATO67_01105 (Uncharacterized protein); ATO67_01125 (Uncharacterized protein); ATO67_01570 (Sporulation protein); ATO67_01950 (Uncharacterized protein); ATO67_02960 (Peptidoglycan-binding protein LysM); ATO67_03170 (General stress protein); ATO67_03405 (DNA starvation/stationary phase protection protein); ATO67_04665 (SH3b domain-containing protein); ATO67_04700 (Calcium:proton antiporter); ATO67_04705 (Uncharacterized protein); ATO67_04785 (Glycosyl transferase family 1); ATO67_04795 (Radical SAM protein); ATO67_04800 (DNA polymerase); ATO67_08930 (Peptide-binding protein); ATO67_13565 (Flavodoxin); ATO67_16265 (CsbD domain-containing protein); ATO67_16380 (Pyridoxamine 5'-phosphate oxidase); ATO67_17980 (NAD(P)H dehydrogenase (quinone)); ATO67_19315 (Response regulatory domain-containing protein); ATO67_20065 (Flavodoxin); ATO67_20070 (Uncharacterized protein); ATO67_21095 (Uncharacterized protein); ATO67_21180 (Peroxiredoxin); ATO67_21190 (Diacylglycerol kinase); ATO67_21195 (MFS transporter); ATO67_21200 (Magnesium transporter MgtE); ATO67_21205 (GNAT family acetyltransferase); ATO67_21640 (CsbD-like protein)
Mixed, incl. CsbD-like, and Pyridoxamine 5-phosphate oxidase like: ATO67_00940 (Uncharacterized protein); ATO67_01950 (Uncharacterized protein); ATO67_03170 (General stress protein); ATO67_04665 (SH3b domain-containing protein); ATO67_04700 (Calcium:proton antiporter); ATO67_04705 (Uncharacterized protein); ATO67_04785 (Glycosyl transferase family 1); ATO67_04795 (Radical SAM protein); ATO67_04800 (DNA polymerase); ATO67_08930 (Peptide-binding protein); ATO67_16265 (CsbD domain-containing protein); ATO67_16380 (Pyridoxamine 5'-phosphate oxidase); ATO67_21640 (CsbD-like protein)
CsbD-like, and Pyridoxamine 5-phosphate oxidase like: ATO67_00940 (Uncharacterized protein); ATO67_03170 (General stress protein); ATO67_16265 (CsbD domain-containing protein); ATO67_16380 (Pyridoxamine 5'-phosphate oxidase); ATO67_21640 (CsbD-like protein)
SH3-like domain, bacterial-type, and Transglycosylase-associated protein: ATO67_01950 (Uncharacterized protein); ATO67_04665 (SH3b domain-containing protein); ATO67_04700 (Calcium:proton antiporter); ATO67_04705 (Uncharacterized protein); ATO67_08930 (Peptide-binding protein)
Mixed, incl. NADPH dehydrogenase (quinone) activity, and Ferritin-like domain: ATO67_01570 (Sporulation protein); ATO67_02960 (Peptidoglycan-binding protein LysM); ATO67_03405 (DNA starvation/stationary phase protection protein); ATO67_13565 (Flavodoxin); ATO67_17980 (NAD(P)H dehydrogenase (quinone)); ATO67_20065 (Flavodoxin); ATO67_20070 (Uncharacterized protein); ATO67_21095 (Uncharacterized protein); ATO67_21180 (Peroxiredoxin); ATO67_21190 (Diacylglycerol kinase); ATO67_21195 (MFS transporter); ATO67_21200 (Magnesium transporter MgtE); ATO67_21205 (GNAT family acetyltransferase)
NADPH dehydrogenase (quinone) activity, and Ferritin-like domain: ATO67_01570 (Sporulation protein); ATO67_02960 (Peptidoglycan-binding protein LysM); ATO67_03405 (DNA starvation/stationary phase protection protein); ATO67_13565 (Flavodoxin); ATO67_17980 (NAD(P)H dehydrogenase (quinone))
Mixed, incl. Magnesium ion transport, and Diacylglycerol kinase, catalytic domain: ATO67_21180 (Peroxiredoxin); ATO67_21190 (Diacylglycerol kinase); ATO67_21195 (MFS transporter); ATO67_21200 (Magnesium transporter MgtE); ATO67_21205 (GNAT family acetyltransferase)
Biotin metabolic process: ATO67_06160 (5-aminolevulinate synthase); ATO67_08140 (Aminotransferase); ATO67_08860 (Sulfurtransferase); bioB (Biotin synthase); ATO67_19100 (8-amino-7-oxononanoate synthase)
Mixed, incl. PRC-barrel domain, and Predicted membrane protein (DUF2231): ATO67_02555 (Photosystem reaction center subunit H); ATO67_04325 (Extensin); ATO67_11090 (Uncharacterized protein); ATO67_11095 (DUF305 domain-containing protein); ATO67_12045 (Photosystem reaction center subunit H); ATO67_15770 (Photosystem reaction center subunit H); ATO67_15775 (Histidine kinase); ATO67_15780 (Histidine kinase); ATO67_16815 (Permease); ATO67_16965 (DUF2231 domain-containing protein); ATO67_19775 (RES domain-containing protein); ATO67_19780 (DUF2384 domain-containing protein); ATO67_19925 (Uncharacterized protein); ATO67_19930 (Uncharacterized protein); ATO67_19935 (Uncharacterized protein); ATO67_20170 (DUF2231 domain-containing protein); ATO67_20175 (Uncharacterized protein); ATO67_20180 (Uncharacterized protein); ATO67_21035 (Photosystem reaction center subunit H)
PRC-barrel domain, and Predicted membrane protein (DUF2231): ATO67_02555 (Photosystem reaction center subunit H); ATO67_12045 (Photosystem reaction center subunit H); ATO67_16965 (DUF2231 domain-containing protein); ATO67_20170 (DUF2231 domain-containing protein); ATO67_20175 (Uncharacterized protein); ATO67_20180 (Uncharacterized protein); ATO67_21035 (Photosystem reaction center subunit H)
Mixed, incl. HWE histidine kinase, and Extensin-like, C-terminal: ATO67_04325 (Extensin); ATO67_15770 (Photosystem reaction center subunit H); ATO67_15775 (Histidine kinase); ATO67_15780 (Histidine kinase); ATO67_16815 (Permease); ATO67_19925 (Uncharacterized protein); ATO67_19930 (Uncharacterized protein); ATO67_19935 (Uncharacterized protein)
Mixed, incl. Non-homologous end-joining, and DNA topoisomerase type I (single strand cut, ATP-independent) activity: ATO67_00775 (Uncharacterized protein); ku (Non-homologous end joining protein Ku); ATO67_03375 (DNA ligase); ku-2 (Non-homologous end joining protein Ku); ATO67_03385 (Uncharacterized protein); ATO67_03395 (Response regulatory domain-containing protein); ATO67_08655 (DNA topoisomerase); ATO67_10840 (Radical SAM protein); rnhB (Ribonuclease HII); ATO67_10955 (DUF892 domain-containing protein); ATO67_14265 (Uncharacterized protein); ku-3 (Non-homologous end joining protein Ku); ku-4 (Non-homologous end joining protein Ku); ATO67_16600 (MarR family transcriptional regulator); ATO67_16605 (Thioredoxin); ATO67_16610 (ABC transporter permease); ATO67_16615 (Glyoxalase); ATO67_19360 (ATP-dependent DNA ligase)
Non-homologous end-joining, and Domain of unknown function (DUF892): ATO67_00775 (Uncharacterized protein); ku (Non-homologous end joining protein Ku); ATO67_03375 (DNA ligase); ku-2 (Non-homologous end joining protein Ku); ATO67_03385 (Uncharacterized protein); ATO67_03395 (Response regulatory domain-containing protein); ATO67_10955 (DUF892 domain-containing protein); ku-3 (Non-homologous end joining protein Ku); ku-4 (Non-homologous end joining protein Ku); ATO67_19360 (ATP-dependent DNA ligase)
Ku70/Ku80 beta-barrel domain, and DNA ligase D: ATO67_00775 (Uncharacterized protein); ku (Non-homologous end joining protein Ku); ku-3 (Non-homologous end joining protein Ku); ku-4 (Non-homologous end joining protein Ku); ATO67_19360 (ATP-dependent DNA ligase)
Mixed, incl. Lysyltransferase activity, and Dipeptidase activity: ATO67_02135 (Uncharacterized protein); ATO67_02650 (Uncharacterized protein); ATO67_08290 (Serine hydrolase); ATO67_08295 (Peptidase); ATO67_08300 (DUF2156 domain-containing protein); ATO67_08305 (Type IV secretory pathway protein AcvB); ATO67_08310 (X-Pro dipeptidase); ATO67_08315 (Protelomerase); ATO67_09905 (Glycoamylase domain-containing protein); ATO67_15130 (Glycosyl transferase family 1); ATO67_16010 (Transporter); ATO67_16025 (Uncharacterized protein)
Lysyltransferase activity, and Proline dipeptidase activity: ATO67_02650 (Uncharacterized protein); ATO67_08300 (DUF2156 domain-containing protein); ATO67_08305 (Type IV secretory pathway protein AcvB); ATO67_08310 (X-Pro dipeptidase); ATO67_08315 (Protelomerase)
Mostly uncharacterized, incl. Pyridine-containing compound catabolic process, and Helix_turn_helix, Lux Regulon: ATO67_00295 (PAS_4 domain-containing protein); ATO67_00320 (Acetyltransferase); ATO67_01400 (Uncharacterized protein); ATO67_03315 (Uncharacterized protein); ATO67_03640 (ATPase); ATO67_03645 (Uncharacterized protein); ATO67_03995 (Transcriptional regulator); ATO67_04000 (Uncharacterized protein); ATO67_04190 (Polyketide cyclase); ATO67_04195 (Luciferase); map-2 (Methionine aminopeptidase); ATO67_04205 (MFS transporter); ATO67_04210 (Microcin B17 transporter); ATO67_04830 (Uncharacterized protein); ATO67_05380 (Uncharacterized protein); ATO67_05715 (Transcriptional activator HlyU); ATO67_05765 (TIR protein); ATO67_12435 (AraC family transcriptional regulator); ATO67_12440 (Dienelactone hydrolase); ATO67_13820 (AraC family transcriptional regulator); ATO67_16570 (Uncharacterized protein); ATO67_16575 (MarR family transcriptional regulator); ATO67_16580 (Uncharacterized protein); ATO67_16585 (Organic hydroperoxide resistance protein); ATO67_16590 (XRE family transcriptional regulator); ATO67_16595 (RES domain-containing protein); ATO67_19390 (HTH luxR-type domain-containing protein); ATO67_19825 (Haloperoxidase); ATO67_19830 (MFS transporter); ATO67_19835 (DoxX family protein); ATO67_19840 (Amidohydrolase); ATO67_19845 (Uncharacterized protein); ATO67_19850 (Hydrolase); ATO67_19855 (LysR family transcriptional regulator); ATO67_19860 (Uncharacterized protein); ATO67_20605 (DNA-binding protein); ATO67_21050 (Uncharacterized protein); ATO67_21055 (Uncharacterized protein); ATO67_21490 (Glyco_hydro_19_cat domain-containing protein); ATO67_21990 (Uncharacterized protein); ATO67_21995 (HAD family hydrolase); ATO67_22000 (Uncharacterized protein)
Mostly uncharacterized, incl. Pyridine-containing compound catabolic process, and Helix_turn_helix, Lux Regulon: ATO67_00295 (PAS_4 domain-containing protein); ATO67_00320 (Acetyltransferase); ATO67_03315 (Uncharacterized protein); ATO67_03995 (Transcriptional regulator); ATO67_04000 (Uncharacterized protein); ATO67_04190 (Polyketide cyclase); ATO67_04195 (Luciferase); map-2 (Methionine aminopeptidase); ATO67_04205 (MFS transporter); ATO67_04210 (Microcin B17 transporter); ATO67_05765 (TIR protein); ATO67_12435 (AraC family transcriptional regulator); ATO67_12440 (Dienelactone hydrolase); ATO67_19390 (HTH luxR-type domain-containing protein); ATO67_19825 (Haloperoxidase); ATO67_19830 (MFS transporter); ATO67_19835 (DoxX family protein); ATO67_19840 (Amidohydrolase); ATO67_19845 (Uncharacterized protein); ATO67_19850 (Hydrolase); ATO67_19855 (LysR family transcriptional regulator); ATO67_19860 (Uncharacterized protein); ATO67_20605 (DNA-binding protein); ATO67_21050 (Uncharacterized protein); ATO67_21055 (Uncharacterized protein); ATO67_21490 (Glyco_hydro_19_cat domain-containing protein); ATO67_21990 (Uncharacterized protein); ATO67_21995 (HAD family hydrolase); ATO67_22000 (Uncharacterized protein)
Mostly uncharacterized, incl. Pyridine-containing compound catabolic process, and Helix_turn_helix, Lux Regulon: ATO67_00295 (PAS_4 domain-containing protein); ATO67_00320 (Acetyltransferase); ATO67_03315 (Uncharacterized protein); ATO67_04190 (Polyketide cyclase); ATO67_04195 (Luciferase); map-2 (Methionine aminopeptidase); ATO67_04205 (MFS transporter); ATO67_04210 (Microcin B17 transporter); ATO67_05765 (TIR protein); ATO67_19390 (HTH luxR-type domain-containing protein); ATO67_19825 (Haloperoxidase); ATO67_19830 (MFS transporter); ATO67_19835 (DoxX family protein); ATO67_19840 (Amidohydrolase); ATO67_19845 (Uncharacterized protein); ATO67_19850 (Hydrolase); ATO67_19855 (LysR family transcriptional regulator); ATO67_19860 (Uncharacterized protein); ATO67_20605 (DNA-binding protein); ATO67_21050 (Uncharacterized protein); ATO67_21055 (Uncharacterized protein); ATO67_21490 (Glyco_hydro_19_cat domain-containing protein)
Mixed, incl. Pyridine-containing compound catabolic process, and Helix_turn_helix, Lux Regulon: ATO67_00295 (PAS_4 domain-containing protein); ATO67_00320 (Acetyltransferase); ATO67_03315 (Uncharacterized protein); ATO67_05765 (TIR protein); ATO67_19390 (HTH luxR-type domain-containing protein); ATO67_19825 (Haloperoxidase); ATO67_19830 (MFS transporter); ATO67_19835 (DoxX family protein); ATO67_19840 (Amidohydrolase); ATO67_19845 (Uncharacterized protein); ATO67_19850 (Hydrolase); ATO67_19855 (LysR family transcriptional regulator); ATO67_19860 (Uncharacterized protein); ATO67_20605 (DNA-binding protein); ATO67_21050 (Uncharacterized protein); ATO67_21055 (Uncharacterized protein); ATO67_21490 (Glyco_hydro_19_cat domain-containing protein)
Mixed, incl. Chitinase class I, and NAD+ nucleosidase activity: ATO67_00295 (PAS_4 domain-containing protein); ATO67_00320 (Acetyltransferase); ATO67_03315 (Uncharacterized protein); ATO67_05765 (TIR protein); ATO67_19390 (HTH luxR-type domain-containing protein); ATO67_20605 (DNA-binding protein); ATO67_21490 (Glyco_hydro_19_cat domain-containing protein)
Mixed, incl. Transmembrane secretion effector, and DoxX: ATO67_19830 (MFS transporter); ATO67_19835 (DoxX family protein); ATO67_19840 (Amidohydrolase); ATO67_19845 (Uncharacterized protein); ATO67_19850 (Hydrolase)
Mixed, incl. SbmA/BacA-like family, and Protein initiator methionine removal: ATO67_04190 (Polyketide cyclase); ATO67_04195 (Luciferase); map-2 (Methionine aminopeptidase); ATO67_04205 (MFS transporter); ATO67_04210 (Microcin B17 transporter)
Mixed, incl. Ethanol metabolic process, and Iron-type alcohol dehydrogenase-like: ATO67_00280 (NADPH:quinone oxidoreductase); ATO67_00290 (Uncharacterized protein); ATO67_00895 (S-formylglutathione hydrolase); ATO67_01335 (S-(hydroxymethyl)glutathione dehydrogenase); ATO67_01935 (Hydroxyacid dehydrogenase); ATO67_02540 (Esterase); ATO67_04580 (Diguanylate cyclase); ATO67_04585 (Fis family transcriptional regulator); ATO67_04590 (Aldehyde dehydrogenase); ATO67_04925 (Alcohol dehydrogenase); ATO67_04950 (RpiR family transcriptional regulator); ATO67_04955 (N-formylglutamate amidohydrolase); ATO67_04965 (Glutamine synthetase); ATO67_04970 (Aldehyde dehydrogenase); ATO67_04975 (Alcohol dehydrogenase); ATO67_09650 (NAD(P)-dependent oxidoreductase); ATO67_15550 (RpiR family transcriptional regulator); ATO67_17730 (Aldehyde dismutase); ATO67_17745 (Alcohol dehydrogenase); ATO67_20150 (Glutathione-dependent formaldehyde dehydrogenase)
Mixed, incl. Calcium, and MarR family: ATO67_03995 (Transcriptional regulator); ATO67_04000 (Uncharacterized protein); ATO67_12435 (AraC family transcriptional regulator); ATO67_12440 (Dienelactone hydrolase); ATO67_21990 (Uncharacterized protein); ATO67_21995 (HAD family hydrolase); ATO67_22000 (Uncharacterized protein)
Mixed, incl. Ethanol metabolic process, and Iron-type alcohol dehydrogenase-like: ATO67_00895 (S-formylglutathione hydrolase); ATO67_01335 (S-(hydroxymethyl)glutathione dehydrogenase); ATO67_01935 (Hydroxyacid dehydrogenase); ATO67_02540 (Esterase); ATO67_04925 (Alcohol dehydrogenase); ATO67_04950 (RpiR family transcriptional regulator); ATO67_04955 (N-formylglutamate amidohydrolase); ATO67_04965 (Glutamine synthetase); ATO67_04970 (Aldehyde dehydrogenase); ATO67_04975 (Alcohol dehydrogenase); ATO67_09650 (NAD(P)-dependent oxidoreductase); ATO67_15550 (RpiR family transcriptional regulator); ATO67_17730 (Aldehyde dismutase); ATO67_17745 (Alcohol dehydrogenase); ATO67_20150 (Glutathione-dependent formaldehyde dehydrogenase)
Mixed, incl. RES domain, and Antitoxin Xre-like, helix-turn-helix domain: ATO67_01400 (Uncharacterized protein); ATO67_04830 (Uncharacterized protein); ATO67_05380 (Uncharacterized protein); ATO67_05715 (Transcriptional activator HlyU); ATO67_16570 (Uncharacterized protein); ATO67_16575 (MarR family transcriptional regulator); ATO67_16580 (Uncharacterized protein); ATO67_16585 (Organic hydroperoxide resistance protein); ATO67_16590 (XRE family transcriptional regulator); ATO67_16595 (RES domain-containing protein)
Mixed, incl. RES domain, and Antitoxin Xre-like, helix-turn-helix domain: ATO67_16575 (MarR family transcriptional regulator); ATO67_16580 (Uncharacterized protein); ATO67_16585 (Organic hydroperoxide resistance protein); ATO67_16590 (XRE family transcriptional regulator); ATO67_16595 (RES domain-containing protein)
Ethanol metabolic process, and S-formylglutathione hydrolase activity: ATO67_00895 (S-formylglutathione hydrolase); ATO67_01335 (S-(hydroxymethyl)glutathione dehydrogenase); ATO67_01935 (Hydroxyacid dehydrogenase); ATO67_02540 (Esterase); ATO67_04925 (Alcohol dehydrogenase); ATO67_17730 (Aldehyde dismutase); ATO67_17745 (Alcohol dehydrogenase)
Mostly uncharacterized, incl. Putative inner membrane exporter, YdcZ, and Protein repair: ATO67_00095 (Uncharacterized protein); ATO67_00100 (Antitoxin); ATO67_00105 (TetR family transcriptional regulator); ATO67_00110 (Uncharacterized protein); ATO67_02200 (Uncharacterized protein); ATO67_02205 (Uncharacterized protein); ATO67_02210 (Pilus assembly protein PilZ); msrP (Protein-methionine-sulfoxide reductase catalytic subunit MsrP); msrQ (Protein-methionine-sulfoxide reductase heme-binding subunit MsrQ); ATO67_03705 (Polyhydroxybutyrate depolymerase); ATO67_04505 (Endo/exonuclease/phosphatase domain-containing protein); ATO67_04510 (Uncharacterized protein); ATO67_04535 (Uncharacterized protein); ATO67_05300 (Uncharacterized protein); ATO67_05305 (Uncharacterized protein); ATO67_10115 (Uncharacterized protein); ATO67_10120 (Sugar transporter); ATO67_11050 (Uncharacterized protein); ATO67_12885 (Uncharacterized protein); ATO67_13525 (Uncharacterized protein); ATO67_16555 (Aminopeptidase); ATO67_16700 (Uncharacterized protein); ATO67_16710 (Phosphatase); ATO67_16715 (Cytochrome C556); ATO67_16725 (Cobalt transporter); ATO67_16730 (Cobalt transporter); ATO67_16735 (Uncharacterized protein); ATO67_21145 (Glycoside hydrolase); ATO67_21900 (Acetyltransferase); ATO67_21905 (Uncharacterized protein)
Mostly uncharacterized, incl. Putative inner membrane exporter, YdcZ, and Protein repair: ATO67_00095 (Uncharacterized protein); ATO67_00100 (Antitoxin); ATO67_00105 (TetR family transcriptional regulator); ATO67_00110 (Uncharacterized protein); ATO67_02200 (Uncharacterized protein); ATO67_02205 (Uncharacterized protein); ATO67_02210 (Pilus assembly protein PilZ); msrP (Protein-methionine-sulfoxide reductase catalytic subunit MsrP); msrQ (Protein-methionine-sulfoxide reductase heme-binding subunit MsrQ); ATO67_03705 (Polyhydroxybutyrate depolymerase); ATO67_04505 (Endo/exonuclease/phosphatase domain-containing protein); ATO67_04510 (Uncharacterized protein); ATO67_04535 (Uncharacterized protein); ATO67_05300 (Uncharacterized protein); ATO67_05305 (Uncharacterized protein); ATO67_10115 (Uncharacterized protein); ATO67_10120 (Sugar transporter); ATO67_11050 (Uncharacterized protein); ATO67_12885 (Uncharacterized protein); ATO67_13525 (Uncharacterized protein); ATO67_16555 (Aminopeptidase); ATO67_21145 (Glycoside hydrolase); ATO67_21900 (Acetyltransferase); ATO67_21905 (Uncharacterized protein)
Mostly uncharacterized, incl. Putative inner membrane exporter, YdcZ, and Putative esterase: ATO67_00095 (Uncharacterized protein); ATO67_00100 (Antitoxin); ATO67_00105 (TetR family transcriptional regulator); ATO67_00110 (Uncharacterized protein); ATO67_03705 (Polyhydroxybutyrate depolymerase); ATO67_04505 (Endo/exonuclease/phosphatase domain-containing protein); ATO67_04510 (Uncharacterized protein); ATO67_04535 (Uncharacterized protein); ATO67_05300 (Uncharacterized protein); ATO67_05305 (Uncharacterized protein); ATO67_10115 (Uncharacterized protein); ATO67_10120 (Sugar transporter); ATO67_12885 (Uncharacterized protein); ATO67_13525 (Uncharacterized protein); ATO67_16555 (Aminopeptidase); ATO67_21145 (Glycoside hydrolase); ATO67_21900 (Acetyltransferase); ATO67_21905 (Uncharacterized protein)
Mostly uncharacterized, incl. Putative esterase, and Polysaccharide biosynthesis protein: ATO67_00095 (Uncharacterized protein); ATO67_00100 (Antitoxin); ATO67_00105 (TetR family transcriptional regulator); ATO67_00110 (Uncharacterized protein); ATO67_03705 (Polyhydroxybutyrate depolymerase); ATO67_10115 (Uncharacterized protein); ATO67_10120 (Sugar transporter); ATO67_12885 (Uncharacterized protein); ATO67_16555 (Aminopeptidase); ATO67_21145 (Glycoside hydrolase); ATO67_21900 (Acetyltransferase); ATO67_21905 (Uncharacterized protein)
Mixed, incl. Putative esterase, and Polysaccharide biosynthesis protein: ATO67_03705 (Polyhydroxybutyrate depolymerase); ATO67_10115 (Uncharacterized protein); ATO67_10120 (Sugar transporter); ATO67_16555 (Aminopeptidase); ATO67_21145 (Glycoside hydrolase)
Putative inner membrane exporter, YdcZ, and Endonuclease/Exonuclease/phosphatase family: ATO67_04505 (Endo/exonuclease/phosphatase domain-containing protein); ATO67_04510 (Uncharacterized protein); ATO67_05300 (Uncharacterized protein); ATO67_05305 (Uncharacterized protein); ATO67_13525 (Uncharacterized protein)
Mixed, incl. Protein repair, and DoxX: ATO67_02200 (Uncharacterized protein); ATO67_02205 (Uncharacterized protein); ATO67_02210 (Pilus assembly protein PilZ); msrP (Protein-methionine-sulfoxide reductase catalytic subunit MsrP); msrQ (Protein-methionine-sulfoxide reductase heme-binding subunit MsrQ); ATO67_11050 (Uncharacterized protein)
Mixed, incl. Calcineurin-like phosphoesterase, and Heme: ATO67_16700 (Uncharacterized protein); ATO67_16710 (Phosphatase); ATO67_16715 (Cytochrome C556); ATO67_16725 (Cobalt transporter); ATO67_16730 (Cobalt transporter); ATO67_16735 (Uncharacterized protein)
Mostly uncharacterized, incl. HSP20-like chaperone, and Leucyltransferase activity: aat (Leucyl/phenylalanyl-tRNA--protein transferase); ATO67_01275 (YjgF_endoribonc domain-containing protein); ATO67_01280 (Glycerophosphodiester phosphodiesterase); ATO67_01285 (Uncharacterized protein); ATO67_01290 (HIT family hydrolase); ATO67_01980 (Uncharacterized protein); ATO67_01995 (AAA family ATPase); ATO67_04355 (ABC transporter substrate-binding protein); ATO67_05570 (Peptidase); bpt (Aspartate/glutamate leucyltransferase); ATO67_07635 (Uncharacterized protein); ATO67_07640 (Cupin); ATO67_12905 (Heat-shock protein Hsp20); ATO67_13405 (Transporter); ATO67_14995 (Molecular chaperone); ATO67_15000 (Lysophospholipase); ATO67_17065 (UPF0434 protein ATO67_17065); ATO67_17070 (Peptidase S16); ATO67_17080 (DNA-binding protein); ATO67_18280 (DUF2272 domain-containing protein); ATO67_18285 (Glyco_hydro_19_cat domain-containing protein); ATO67_18290 (Uncharacterized protein); ATO67_18295 (Uncharacterized protein); ATO67_18300 (Uncharacterized protein); ATO67_18350 (Uncharacterized protein); ATO67_18355 (Uncharacterized protein); ATO67_20035 (Molecular chaperone Hsp20); ATO67_20040 (Uncharacterized protein)
Mixed, incl. HSP20-like chaperone, and Lipase activity: ATO67_04355 (ABC transporter substrate-binding protein); ATO67_07635 (Uncharacterized protein); ATO67_07640 (Cupin); ATO67_12905 (Heat-shock protein Hsp20); ATO67_14995 (Molecular chaperone); ATO67_15000 (Lysophospholipase); ATO67_17065 (UPF0434 protein ATO67_17065); ATO67_17070 (Peptidase S16); ATO67_17080 (DNA-binding protein); ATO67_18280 (DUF2272 domain-containing protein); ATO67_18285 (Glyco_hydro_19_cat domain-containing protein); ATO67_18290 (Uncharacterized protein); ATO67_18295 (Uncharacterized protein); ATO67_18300 (Uncharacterized protein); ATO67_18350 (Uncharacterized protein); ATO67_18355 (Uncharacterized protein); ATO67_20035 (Molecular chaperone Hsp20); ATO67_20040 (Uncharacterized protein)
Mixed, incl. HSP20-like chaperone, and Lipase activity: ATO67_04355 (ABC transporter substrate-binding protein); ATO67_12905 (Heat-shock protein Hsp20); ATO67_14995 (Molecular chaperone); ATO67_15000 (Lysophospholipase); ATO67_17065 (UPF0434 protein ATO67_17065); ATO67_17070 (Peptidase S16); ATO67_17080 (DNA-binding protein)
